Cell wall organisation > hemicellulose > xyloglucan > modification and degradation > 1,6-alpha-xylosidase
Setaria italica, MapMan bin assignment (PLAZA 5.0)

Identifier: 21.2.1.2.5
Parent bin: Cell wall organisation > hemicellulose > xyloglucan > modification and degradation

Genes assigned to this bin (1):
- Seita.5G088500
